Organism: Oryza alta
Source: MapMan bin assignment (PLAZA 5.0)

Genes assigned to this bin (4):
GWHGAZTO010449, GWHGAZTO045444, GWHGAZTO062641, GWHGAZTO092925

MapMan bin: Chromatin organisation > nucleosome remodeling > ISWI chromatin remodeling complexes > ISWI-CDM complex > component DDP
Identifier: 12.4.2.2.1
Parent bin: Chromatin organisation > nucleosome remodeling > ISWI chromatin remodeling complexes > ISWI-CDM complex
